Nutrient uptake > nitrogen assimilation > systemic nitrogen signalling
Beta vulgaris, MapMan bin assignment (PLAZA 5.0)

Identifier: 25.1.1
Parent bin: Nutrient uptake > nitrogen assimilation
Child terms with annotated genes: Nutrient uptake > nitrogen assimilation > systemic nitrogen signalling > signalling polypeptide (CEP) (1); Nutrient uptake > nitrogen assimilation > systemic nitrogen signalling > CEP-receptor kinase (CEPR) (3); Nutrient uptake > nitrogen assimilation > systemic nitrogen signalling > signalling polypeptide (CEPD) (1)

Nutrient uptake > nitrogen assimilation > systemic nitrogen signalling > signalling polypeptide (CEP) (1):
EL10Ac6g15153

Nutrient uptake > nitrogen assimilation > systemic nitrogen signalling > CEP-receptor kinase (CEPR) (3):
EL10Ac1g00147 EL10Ac1g02307 EL10Ac1g02308

Nutrient uptake > nitrogen assimilation > systemic nitrogen signalling > signalling polypeptide (CEPD) (1):
EL10Ac3g06753
